Pathway: Chagas disease - Orcinus orca (killer whale)
KEGG pathway oor05142
Organism: Orcinus orca (killer whale) (Eukaryotes > Animals > Mammals > Artiodactyla)
Derived from the reference map by orthology, which does not show that the pathway is active here.
Class: Human Diseases > Infectious disease: parasitic

## Interactions and regulation (reference wiring, genes placed by orthology)
  Key: -> activation, -| inhibition, => induced expression, =| repressed expression, --- binding, -+- dissociation, ..> indirect effect, -/- lost interaction, ... state change.
  TLR4 -> TICAM1 (indirect effect)
  TICAM1 => IFNB1; 101273776 [CCL5]; 101289706 [CCL2] (indirect effect)
  IFNG -> IFNGR1/IFNGR2
  IFNGR1/IFNGR2 -> NOS2 (indirect effect)
  TNF -> TNFRSF1A
  TNFRSF1A -> NOS2 (indirect effect)
  the complex of TLR6 + TLR2 -> MYD88
  MYD88 -> IRAK1/IRAK4
  MYD88 -> NOS2 (indirect effect)
  IRAK1/IRAK4 -> TRAF6
  TRAF6 -> MAP2K4; IKBKG/CHUK/IKBKB (indirect effect)
  TRAF6 -> MAPK1/MAPK3; MAPK13 group (MAPK13, MAPK14, 101287579 [P38], 101287833 [P38]) (phosphorylation, indirect effect)
  MAP2K4 -> MAPK10/MAPK8/MAPK9 (phosphorylation)
  MAPK10/MAPK8/MAPK9 -> FOS/JUN (phosphorylation)
  FOS/JUN => IFNB1; 101273776 [CCL5]; 101289706 [CCL2]; TNF; IL12A/IL12B; IL6; CXCL8; 101274027 [CCL3]/101283229 [CCL3]/101283498 [CCL3]
  MAPK13 group -> FOS/JUN
  MAPK13 group -> PPP2R1A group (PPP2R1A, PPP2R1B, PPP2R2A, PPP2R2B, PPP2R2C, PPP2R2D, PPP2CB, PPP2CA, 101282700 [PPP2C]) (indirect effect)
  PPP2R1A group -| IRAK1/IRAK4 (dephosphorylation)
  MAPK1/MAPK3 -> FOS/JUN
  IKBKG/CHUK/IKBKB phosphorylates NFKBIA
  NFKBIA -+- NFKB1/RELA
  NFKB1/RELA -> PPP2R1A group
  NFKB1/RELA => IL1B
  101289148 [TLR9] -> MYD88
  IL10 -| NOS2 (indirect effect)
  TGFB1/TGFB2/TGFB3 -| NOS2 (indirect effect)
  101272368 [ACE]/101274195 [ACE] -| KNG1
  KNG1 -> BDKRB2
  BDKRB2 -> GNA11 group (GNA11, GNA14, GNA15, 101279781 [GNAQ])
  GNA11 group -> PLCB1 group (PLCB1, PLCB4, PLCB3, PLCB2) (indirect effect)
  GNAI1 group (GNAI1, GNAI2, GNAI3, 101284566 [GNAO]) -> PLCB1 group (indirect effect)
  GNAL/101282939 [GNAS]/101286834 [GNAS] -> ADCY1 (indirect effect)
  PIK3R3 group (PIK3R3, PIK3R2, PIK3R1, PIK3CA, PIK3CD, PIK3CB) -> AKT2/AKT1/AKT3 via Phosphatidylinositol-3,4,5-trisphosphate
  FASLG -> FAS
  FAS -> FADD
  FADD -> CASP8
  FADD --- CFLAR
  CFLAR -| CASP8
  TNFRSF1A -> FADD (indirect effect)
  the complex of TGFBR1 + TGFBR2 -> SMAD2 (phosphorylation)
  SMAD2 => SERPINE1
  FAS -> CASP8 (indirect effect)
  CASP8 -> NFKBIA (indirect effect)
  NFKB1/RELA => IL2
  CD247 group (CD247, 101279567 [CD3D], 101279986 [CD3E], 101279311 [CD3G]) -> CASP8 (indirect effect)

## Genes
  PIK3CA (101278075): phosphatidylinositol 4,5-bisphosphate 3-kinase catalytic subunit alpha isoform [K00922; EC 2.7.1.153]
  PIK3CD (101278974): phosphatidylinositol 4,5-bisphosphate 3-kinase catalytic subunit delta isoform isoform X2 [K00922; EC 2.7.1.153]
  PIK3CB (101283011): phosphatidylinositol 4,5-bisphosphate 3-kinase catalytic subunit beta isoform isoform X1 [K00922; EC 2.7.1.153]
  101272368: angiotensin-converting enzyme isoform X1 [K01283; EC 3.4.15.1]
  101274195: LOW QUALITY PROTEIN: angiotensin-converting enzyme-like protein Ace3 [K01283; EC 3.4.15.1]
  FADD (101272962): FAS-associated death domain protein isoform X1 [K02373]
  NFKB1 (101279857): nuclear factor NF-kappa-B p105 subunit isoform X1 [K02580]
  PIK3R3 (101277568): phosphatidylinositol 3-kinase regulatory subunit gamma isoform X1 [K02649]
  PIK3R2 (101281352): phosphatidylinositol 3-kinase regulatory subunit beta isoform X2 [K02649]
  PIK3R1 (101285437): phosphatidylinositol 3-kinase regulatory subunit alpha isoform X1 [K02649]
  TNF (101269870): tumor necrosis factor [K03156]
  TNFRSF1A (101282502): tumor necrosis factor receptor superfamily member 1A [K03158]
  TRAF6 (101277553): TNF receptor-associated factor 6 isoform X1 [K03175; EC 2.3.2.27]
  PPP2R1A (101274740): serine/threonine-protein phosphatase 2A 65 kDa regulatory subunit A alpha isoform [K03456]
  PPP2R1B (101275690): serine/threonine-protein phosphatase 2A 65 kDa regulatory subunit A beta isoform isoform X1 [K03456]
  KNG1 (101283768): kininogen-1 isoform X1 [K03898]
  BDKRB2 (101271639): B2 bradykinin receptor [K03916]
  SERPINE1 (101273613): plasminogen activator inhibitor 1 [K03982]
  C3 (101281425): complement C3 [K03990]
  PPP2R2A (101279135): serine/threonine-protein phosphatase 2A 55 kDa regulatory subunit B alpha isoform isoform X1 [K04354]
  PPP2R2B (101279750): serine/threonine-protein phosphatase 2A 55 kDa regulatory subunit B beta isoform isoform X2 [K04354]
  PPP2R2C (101281621): protein phosphatase 2, regulatory subunit B, gamma isoform X1 [K04354]
  PPP2R2D (101287295): serine/threonine-protein phosphatase 2A 55 kDa regulatory subunit B delta isoform isoform X1 [K04354]
  MAPK1 (101273287): mitogen-activated protein kinase 1 isoform X1 [K04371; EC 2.7.11.24]
  MAPK3 (101289394): mitogen-activated protein kinase 3 [K04371; EC 2.7.11.24]
  FOS (101286650): protein c-Fos [K04379]
  101282700: serine/threonine-protein phosphatase 2A catalytic subunit beta isoform [K04382; EC 3.1.3.16]
  PPP2CB (101286814): serine/threonine-protein phosphatase 2A catalytic subunit beta isoform isoform X1 [K04382; EC 3.1.3.16]
  PPP2CA (101289109): serine/threonine-protein phosphatase 2A catalytic subunit alpha isoform [K04382; EC 3.1.3.16]
  TGFBR2 (101289351): TGF-beta receptor type-2 isoform X1 [K04388; EC 2.7.11.30]
  FASLG (101272436): tumor necrosis factor ligand superfamily member 6 [K04389]
  FAS (101284022): tumor necrosis factor receptor superfamily member 6 isoform X5 [K04390]
  CASP8 (101281780): caspase-8 isoform X1 [K04398; EC 3.4.22.61]
  MAP2K4 (101270607): dual specificity mitogen-activated protein kinase kinase 4 isoform X1 [K04430; EC 2.7.12.2]
  MAPK10 (101277656): mitogen-activated protein kinase 10 isoform X4 [K04440; EC 2.7.11.24]
  MAPK8 (101281228): mitogen-activated protein kinase 8 isoform X2 [K04440; EC 2.7.11.24]
  MAPK9 (101287701): mitogen-activated protein kinase 9 isoform X5 [K04440; EC 2.7.11.24]
  MAPK13 (101269212): mitogen-activated protein kinase 13 isoform X7 [K04441; EC 2.7.11.24]
  MAPK14 (101269458): mitogen-activated protein kinase 14 isoform X1 [K04441; EC 2.7.11.24]
  101287579: mitogen-activated protein kinase 12 isoform X6 [K04441; EC 2.7.11.24]
  101287833: mitogen-activated protein kinase 11 isoform X5 [K04441; EC 2.7.11.24]
  JUN (101288913): transcription factor Jun [K04448]
  AKT2 (101272095): RAC-beta serine/threonine-protein kinase isoform X1 [K04456; EC 2.7.11.1]
  AKT1 (101273316): RAC-alpha serine/threonine-protein kinase isoform X2 [K04456; EC 2.7.11.1]
  AKT3 (101288103): RAC-gamma serine/threonine-protein kinase isoform X2 [K04456; EC 2.7.11.1]
  CHUK (101281072): inhibitor of nuclear factor kappa-B kinase subunit alpha isoform X1 [K04467; EC 2.7.11.10]
  SMAD2 (101278299): mothers against decapentaplegic homolog 2 isoform X1 [K04500]
  IL1B (101284892): interleukin-1 beta isoform X2 [K04519]
  101284566: guanine nucleotide-binding protein G(o) subunit alpha [K04534]
  GNAI1 (101271719): guanine nucleotide-binding protein G(i) subunit alpha-1 [K04630]
  GNAI2 (101276500): guanine nucleotide-binding protein G(i) subunit alpha-2 [K04630]
  GNAI3 (101277471): guanine nucleotide-binding protein G(i) subunit alpha-3 [K04630]
  101282939: guanine nucleotide-binding protein G(s) subunit alpha [K04632]
  101286834: guanine nucleotide-binding protein G(s) subunit alpha [K04632]
  GNAL (101276531): guanine nucleotide-binding protein G(olf) subunit alpha [K04633]
  101279781: guanine nucleotide-binding protein G(q) subunit alpha [K04634]
  GNA11 (101269696): guanine nucleotide-binding protein subunit alpha-11 [K04635]
  GNA14 (101280039): guanine nucleotide-binding protein subunit alpha-14 [K04636]
  GNA15 (101269940): guanine nucleotide-binding protein subunit alpha-15 [K04637]
  TGFBR1 (101287555): TGF-beta receptor type-1 isoform X2 [K04674; EC 2.7.11.30]
  IFNG (101282933): interferon gamma [K04687]
  CFLAR (101282267): CASP8 and FADD-like apoptosis regulator isoform X2 [K04724]
  MYD88 (101278425): myeloid differentiation primary response protein MyD88 isoform X1 [K04729]
  IRAK1 (101280639): interleukin-1 receptor-associated kinase 1 isoform X2 [K04730; EC 2.7.11.1]
  IRAK4 (101283238): interleukin-1 receptor-associated kinase 4 isoform X1 [K04733; EC 2.7.11.1]
  NFKBIA (101289477): NF-kappa-B inhibitor alpha [K04734]
  RELA (101270342): transcription factor p65 isoform X1 [K04735]
  IFNGR1 (101276054): interferon gamma receptor 1 [K05132]
  IFNGR2 (101279441): interferon gamma receptor 2 isoform X1 [K05133]
  IL6 (101281783): LOW QUALITY PROTEIN: interleukin-6 [K05405]
  IL12A (101279088): interleukin-12 subunit alpha [K05406]
  101274027: C-C motif chemokine 3-like [K05408]
  101283229: C-C motif chemokine 3-like [K05408]
  101283498: C-C motif chemokine 3-like [K05408]
  IFNB1 (101289058): interferon beta [K05415]
  IL12B (101272835): interleukin-12 subunit beta [K05425]
  IL2 (101274648): interleukin-2 [K05429]
  IL10 (101271889): interleukin-10 [K05443]
  TICAM1 (101271374): TIR domain-containing adapter molecule 1 [K05842]
  PLCB1 (101270548): 1-phosphatidylinositol 4,5-bisphosphate phosphodiesterase beta-1 isoform X1 [K05858; EC 3.1.4.11]
  PLCB4 (101270961): 1-phosphatidylinositol 4,5-bisphosphate phosphodiesterase beta-4 isoform X1 [K05858; EC 3.1.4.11]
  PLCB3 (101274558): 1-phosphatidylinositol 4,5-bisphosphate phosphodiesterase beta-3 isoform X1 [K05858; EC 3.1.4.11]
  PLCB2 (101281417): 1-phosphatidylinositol 4,5-bisphosphate phosphodiesterase beta-2 isoform X9 [K05858; EC 3.1.4.11]
  101279567: T-cell surface glycoprotein CD3 delta chain [K06450]
  101279986: T-cell surface glycoprotein CD3 epsilon chain [K06451]
  101279311: T-cell surface glycoprotein CD3 gamma chain isoform X2 [K06452]
  CD247 (101281326): T-cell surface glycoprotein CD3 zeta chain [K06453]
  IKBKB (101285763): inhibitor of nuclear factor kappa-B kinase subunit beta isoform X1 [K07209; EC 2.7.11.10]
  IKBKG (101272428): NF-kappa-B essential modulator isoform X1 [K07210]
  ADCY1 (101278368): adenylate cyclase type 1 isoform X1 [K08041; EC 4.6.1.1]
  CALR (101279584): calreticulin [K08057]
  CXCL8 (101278129): interleukin-8 [K10030]
  TLR2 (101276053): toll-like receptor 2 [K10159]
  TLR4 (101282217): toll-like receptor 4 isoform X1 [K10160]
  101289148: toll-like receptor 9 isoform X3 [K10161]
  TLR6 (125960249): toll-like receptor 6 [K10169]
  101273776: C-C motif chemokine 5 isoform X2 [K12499]
  NOS2 (101280638): nitric oxide synthase, inducible [K13241; EC 1.14.13.39]
  TGFB1 (101286197): transforming growth factor beta-1 proprotein isoform X2 [K13375]
  TGFB2 (101276254): transforming growth factor beta-2 proprotein isoform X1 [K13376]
  TGFB3 (101289027): transforming growth factor beta-3 proprotein [K13377]
  101289706: C-C motif chemokine 2 [K14624]
